Organism: Brachypodium distachyon
Source: MapMan bin assignment (PLAZA 5.0)

Genes assigned to this bin (1):
- LOC112268962 (pentatricopeptide repeat-containing protein At3g18020)

MapMan bin: RNA processing > organelle machinery > RNA modification > C-to-U RNA editing > PPR-type RNA editing factor activities > RNA editing factor (PPME)
Identifier: 16.11.3.3.4.58
Parent bin: RNA processing > organelle machinery > RNA modification > C-to-U RNA editing > PPR-type RNA editing factor activities
